Galactose metabolism in Roseococcus suduntuyensis

Class: Carbohydrate metabolism. Proteins placed by automatic annotation (unreviewed entries).

Member: UDP-glucose 4-epimerase (EC 5.1.3.2). Genes: GGQ83_003989 (A0A840AHE7)
  UDP-alpha-D-glucose = UDP-alpha-D-galactose [RHEA:22168]
